MapMan bin: Redox homeostasis > ascorbate-based redox regulation > ascorbate metabolism
Species: Dioscorea dumetorum
Database: MapMan bin assignment (PLAZA 5.0)
Identifier: 10.5.6
Parent bin: Redox homeostasis > ascorbate-based redox regulation
Child terms with annotated genes: Redox homeostasis > ascorbate-based redox regulation > ascorbate metabolism > L-galactose biosynthesis pathway (25); Redox homeostasis > ascorbate-based redox regulation > ascorbate metabolism > L-gulose and D-gluconorate biosynthesis pathways (3); Redox homeostasis > ascorbate-based redox regulation > ascorbate metabolism > ascorbate transporter (3)

Redox homeostasis > ascorbate-based redox regulation > ascorbate metabolism > L-galactose biosynthesis pathway (25):
- DDU059G0381
- DDU070G0003
- DDU072G0025
- DDU089G0001
- DDU169G0015
- DDU171G0046
- DDU272G0415
- DDU274G0418
- DDU278G0029
- DDU323G0028
- DDU407G0021
- DDU494G0017
- DDU512G0391
- DDU550G0400
- DDU556G0142
- DDU556G1135
- DDU565G0159
- DDU578G0004
- DDU602G0027
- DDU659G0004
- DDU681G0095
- DDU689G0292
- DDU693G0576
- DDU739G0048
- DDU743G0134

Redox homeostasis > ascorbate-based redox regulation > ascorbate metabolism > L-gulose and D-gluconorate biosynthesis pathways (3):
DDU314G0060, DDU244G0012, DDU469G0361

Redox homeostasis > ascorbate-based redox regulation > ascorbate metabolism > ascorbate transporter (3):
- DDU002G0442
- DDU616G0007
- DDU265G0008
